FAD biosynthesis in Planctopirus hydrillae

Class: Cofactor biosynthesis. Proteins placed by automatic annotation (unreviewed entries).

Sub-pathway: FAD from FMN
Step 1 of 1: FAD synthase (EC 2.7.7.2); riboflavin kinase (EC 2.7.1.26). Genes: A6X21_15480 (A0A1C3ETY3)
  FMN + ATP + H(+) = FAD + diphosphate [RHEA:17237]
  riboflavin + ATP = FMN + ADP + H(+) [RHEA:14357]
